Trehalose biosynthesis in Nitrosomonas nitrosa

Class: Glycan biosynthesis. Proteins placed by automatic annotation (unreviewed entries).

Other members. Genes: SAMN05421880_10570 (A0A1I4MSS1)
